Pathway: Protein export - Candidatus Babela massiliensis
KEGG pathway dpb03060
Organism: Candidatus Babela massiliensis (Prokaryotes > Bacteria > Bacteria incertae sedis > Babela)
Genes are placed on KEGG's reference pathway by orthology. The organism may not use every step.
Only part of this genome's gene assignments is listed here.
Class: Genetic Information Processing > Folding, sorting and degradation

## Genes
  lepB (BABL1_gene_786): signal peptidase I [K03100; EC 3.4.21.89]
  ffh (BABL1_gene_488): signal recognition particle subunit SRP54 [K03106; EC 3.6.5.4]
  ftsY (BABL1_gene_357): fused signal recognition particle receptor [K03110]
  yidC (BABL1_gene_495): YidC/Oxa1 family membrane protein insertase [K03217]
